Pathway: Bacterial secretion system - Paenibacillus salivarius
KEGG pathway pady03070
Organism: Paenibacillus salivarius (Prokaryotes > Bacteria > Bacilli > Paenibacillus)
Projected from a reference pathway through KEGG orthologs, so not all of it need apply to this organism.
Only part of this genome's gene assignments is listed here.
Class: Environmental Information Processing > Membrane transport

[Genes]
- secG (ACSFXJ_01075): preprotein translocase subunit SecG [K03075]
- ftsY (ACSFXJ_15855): fused signal recognition particle receptor [K03110]
